Arginine biosynthesis - Mercenaria mercenaria (northern quahog)
KEGG pathway mmer00220
Organism: Mercenaria mercenaria (northern quahog) (Eukaryotes > Animals > other Protostomes > Mollusks)
The steps and any description are KEGG's general ones. This genome's genes are matched to them by orthology.
Class: Metabolism > Amino acid metabolism

Ornithine-ammonia cycle (module M00978, partly present):
1) Ammonia => L-Glutamine. ATP + L-Glutamate + Ammonia <=> ADP + Orthophosphate + L-Glutamine (R00253, EC 6.3.1.2). Catalysed by glutamine synthetase: 123523573, 123523574, 123526525, 123547687, 123547698, 123547717, 123547728, 123562613.
2) L-Glutamine => Carbamoyl phosphate. 2 ATP + L-Glutamine + HCO3- + H2O <=> 2 ADP + Orthophosphate + L-Glutamate + Carbamoyl phosphate (R00575, EC 6.3.5.5). Catalysed by carbamoyl-phosphate synthase / aspartate carbamoyltransferase / dihydroorotase: 123527031.
3) Carbamoyl phosphate => L-Citrulline. Reaction R01398. No gene is listed for this step.
4) L-Citrulline => N-(L-Arginino)succinate. ATP + L-Citrulline + L-Aspartate <=> AMP + Diphosphate + N-(L-Arginino)succinate (R01954, EC 6.3.4.5). Catalysed by argininosuccinate synthase: 123557221.
5) N-(L-Arginino)succinate => L-Arginine. N-(L-Arginino)succinate <=> Fumarate + L-Arginine (R01086, EC 4.3.2.1). Catalysed by argininosuccinate lyase: 123533981.
6) L-Arginine => CO2 + Ammonia. Reaction R13308. No gene is listed for this step.

Further reactions:
- N-Acetylornithine => L-Ornithine. N-Acetylornithine + H2O <=> Acetate + L-Ornithine (R00669, EC 3.5.1.14). Catalysed by aminoacylase: 123529625.
- L-Arginine => L-Ornithine + Urea. L-Arginine + H2O <=> L-Ornithine + Urea (R00551, EC 3.5.3.1). Catalysed by arginase: 123536234.
- L-Glutamate <=> Ammonia. L-Glutamate + NAD+ + H2O <=> 2-Oxoglutarate + Ammonia + NADH + H+ (R00243, EC 1.4.1.3). Catalysed by glutamate dehydrogenase (NAD(P)+): 123528996, 123563391.
- L-Glutamate <=> Ammonia. L-Glutamate + NADP+ + H2O <=> 2-Oxoglutarate + Ammonia + NADPH + H+ (R00248, EC 1.4.1.3). Catalysed by glutamate dehydrogenase (NAD(P)+): 123528996, 123563391.
- L-Arginine <=> L-Citrulline. 2 L-Arginine + 4 Oxygen + 3 NADPH + 3 H+ <=> 2 Nitric oxide + 2 L-Citrulline + 3 NADP+ + 4 H2O (R00557, EC 1.14.13.39). Catalysed by nitric-oxide synthase, brain: 123533726.
- L-Glutamine => Ammonia. L-Glutamine + H2O <=> L-Glutamate + Ammonia (R00256, EC 3.5.1.2, 6.3.5.5). Catalysed by glutaminase: 123540426, 123547740, 123565037; carbamoyl-phosphate synthase / aspartate carbamoyltransferase / dihydroorotase: 123527031.
- Urea => Ammonia + HCO3-. Urea + 2 H2O <=> HCO3- + 2 Ammonia (R13420, EC 3.5.1.5). Catalysed by urease: 123526760.
- 2-Oxoglutarate => L-Glutamate. L-Alanine + 2-Oxoglutarate <=> Pyruvate + L-Glutamate (R00258, EC 2.6.1.2). Catalysed by alanine transaminase: 123549801.
- 2-Oxoglutarate => L-Glutamate. L-Aspartate + 2-Oxoglutarate <=> Oxaloacetate + L-Glutamate (R00355, EC 2.6.1.1). Catalysed by aspartate aminotransferase, cytoplasmic: 123546382; aspartate aminotransferase, mitochondrial: 123548409.
